L-proline biosynthesis in Aliidiomarina haloalkalitolerans

Class: Amino-acid biosynthesis. Proteins placed by automatic annotation (unreviewed entries).

Sub-pathway: L-glutamate 5-semialdehyde from L-glutamate
Step 1 of 2: glutamate 5-kinase (EC 2.7.2.11). Genes: proB (CWE06_10985, A0A432VQA7)
  L-glutamate + ATP = L-glutamyl 5-phosphate + ADP [RHEA:14877]
Step 2 of 2: glutamate-5-semialdehyde dehydrogenase (EC 1.2.1.41). Genes: proA (CWE06_10980, A0A432VQA4)
  L-glutamate 5-semialdehyde + phosphate + NADP(+) = L-glutamyl 5-phosphate + NADPH + H(+) [RHEA:19541]

Sub-pathway: L-proline from L-glutamate 5-semialdehyde
Step 1 of 1: pyrroline-5-carboxylate reductase (EC 1.5.1.2). Genes: proC (CWE06_11030, A0A432VQB6)
  L-proline + NADP(+) = (S)-1-pyrroline-5-carboxylate + NADPH + 2 H(+) [RHEA:14109]
  L-proline + NAD(+) = (S)-1-pyrroline-5-carboxylate + NADH + 2 H(+) [RHEA:14105]
